Solute transport > carrier-mediated transport > solute transporter (MTCC)
Trochodendron aralioides, MapMan bin assignment (PLAZA 5.0)

Identifier: 24.2.13
Parent bin: Solute transport > carrier-mediated transport

Genes assigned to this bin (84):
TAR209G0003, TAR311G0003, TAR362G0431, TAR365G0353, TAR365G0643, TAR365G0881, TAR365G1001, TAR369G0055, TAR369G0355, TAR369G0823, TAR369G0926, TAR369G0942, TAR371G0232, TAR371G0437, TAR371G0587, TAR374G0144, TAR374G0271, TAR374G0277, TAR374G0784, TAR375G0473, TAR375G0658, TAR375G0894, TAR375G0987, TAR375G1038, TAR381G0358,
TAR381G0772, TAR381G1729, TAR383G0080, TAR383G0093, TAR383G0996, TAR448G0001, TAR579G0006, TAR622G0139, TAR622G0294, TAR622G1074, TAR622G1205, TAR623G0521, TAR623G0570, TAR623G0853, TAR623G0958, TAR623G1181, TAR623G1285, TAR623G1538, TAR624G0755, TAR624G0941, TAR624G1230, TAR625G0100, TAR625G0120, TAR625G0270, TAR625G1338,
TAR626G0306, TAR626G0335, TAR626G1060, TAR626G1274, TAR626G1843, TAR626G1946, TAR628G0205, TAR628G0434, TAR628G0598, TAR629G1011, TAR629G1019, TAR629G2677, TAR629G2879, TAR633G0629, TAR633G0924, TAR633G1303, TAR633G1720, TAR633G2433, TAR636G0100, TAR636G0113, TAR636G0161, TAR636G0291, TAR636G0809, TAR636G0885, TAR636G0900,
TAR636G1374, TAR636G1495, TAR636G1530, TAR636G1538, TAR636G1779, TAR636G3093, TAR636G3221, TAR636G3607, TAR636G3636
